Protein homeostasis > autophagy > phagophore expansion > ATG12-ATG5-ATG16 conjugation system > regulatory factor (ATG16)
Calamus simplicifolius, MapMan bin assignment (PLAZA 5.0)

Identifier: 19.3.3.3.3
Parent bin: Protein homeostasis > autophagy > phagophore expansion > ATG12-ATG5-ATG16 conjugation system

Genes assigned to this bin (1):
- CALSI_Maker00017047
